Organism: Candidatus Azobacteroides pseudotrichonymphae genomovar. CFP2 CfPt1-2, genome GCF_000010645.1 (Bacteroidota); 6 of 13 orthologous groups of one pathway present.

- PanB, Ketopantoate hydroxymethyltransferase (COG0413; EC 2.1.2.11): CFPG_RS04430 (WP_012573764.1, 272 aa)
- PanD, Aspartate 1-decarboxylase (COG0853; EC 4.1.1.11): CFPG_RS00850 (WP_012573179.1, 108 aa)
- PanC, Pantothenate synthetase (pantoate--beta-alanine ligase, AMP-forming) (COG0414; EC 6.3.2.1): CFPG_RS04360 (WP_012573756.1, 280 aa)
- CoaBC, Phosphopantothenoylcysteine synthetase (COG0452; EC 4.1.1.36;EC 6.3.2.5): CFPG_RS03525 (WP_012573632.1, 398 aa)
- CoaD, Phosphopantetheine adenylyltransferase (COG0669; EC 2.7.7.3): CFPG_RS05420 (WP_012573130.1, 147 aa)
- CoaE, Dephospho-CoA kinase (COG0237; EC 2.7.1.24): CFPG_RS00905 (WP_012573187.1, 194 aa)
Not found in this genome: PanE (COG1893), GadA (COG0076), aPPS (COG1701), CoaA (COG1072), PanK (COG5146), PoK (COG1829), CAB4 (COG1019)

Pathway or system: Pantothenate/CoA biosynthesis.
